One subsystem of EMBL GEMs Vibrio tubiashii ATCC 19109, a genome-scale metabolic model of Vibrio tubiashii ATCC 19109: 3 reactions and 6 genes.
The model file names no subsystems; reactions are grouped by the subsystem or pathway that their identifiers have in BiGG, VMH, KEGG or MetaCyc, so a group may be only a fragment of its pathway.

- D-Glyceraldehyde + H+ + NADPH => Glycerol + NADP+ in the cytosol. Alcohol dehydrogenase  glycerol  NADP (EC 1.1.1.72), encoded by IX91_RS06280 [WP_004743410_1] or IX91_RS02575 [WP_004744866_1].
- ATP + Dihydroxyacetone => ADP + Dihydroxyacetone phosphate + H+ in the cytosol. Dihydroxyacetone kinase (EC 2.7.1.29), encoded by IX91_RS06275 [WP_004749167_1].
- D-Glyceraldehyde + H2O + NAD+ => (R)-Glycerate + 2 H+ + NADH in the cytosol. D-Glyceraldehyde dehydrogenase (EC 1.2.1.3), encoded by IX91_RS24075 [WP_004743502_1] or exaC [WP_004748198_1] or IX91_RS07760 [WP_004749504_1].

Subsystem: Glycerolipid metabolism